Organism: Zea mays
Source: MapMan bin assignment (MapMan store resource 537)

Genes assigned to this bin (4):
- LOC100216869 (40S ribosomal protein S15-4)
- LOC100281004 (40S ribosomal protein S15)
- LOC100282387 (40S ribosomal protein S15)
- LOC103648250 (40S ribosomal protein S15)

MapMan bin: Protein biosynthesis > ribosome biogenesis > small ribosomal subunit (SSU) > SSU proteome > component uS19
Identifier: 17.1.3.1.23
Parent bin: Protein biosynthesis > ribosome biogenesis > small ribosomal subunit (SSU) > SSU proteome
